D-ribose degradation in Armillaria solidipes

Class: Carbohydrate metabolism. Proteins placed by automatic annotation (unreviewed entries).

Sub-pathway: D-ribose 5-phosphate from beta-D-ribopyranose
Step 2 of 2: ribokinase (EC 2.7.1.15). Genes: ARMSODRAFT_883159 (A0A2H3C6T0)
  D-ribose + ATP = D-ribose 5-phosphate + ADP + H(+) [RHEA:13697]
